Pathway: Lipoic acid metabolism - Allorhizobium ampelinum
KEGG pathway avi00785
Organism: Allorhizobium ampelinum (Prokaryotes > Bacteria > Alphaproteobacteria > Allorhizobium)
Derived from the reference map by orthology, which does not show that the pathway is active here.
Class: Metabolism > Metabolism of cofactors and vitamins

## Pyruvate oxidation, pyruvate => acetyl-CoA (module M00307, complete in this genome)
(1) Pyruvate + Thiamin diphosphate => 2-(alpha-Hydroxyethyl)thiamine diphosphate. Pyruvate + Thiamin diphosphate <=> 2-(alpha-Hydroxyethyl)thiamine diphosphate + CO2 (R00014, EC 1.2.4.1). Catalysed by pyruvate dehydrogenase E1 component subunit alpha: pdhA (Avi_2112); pyruvate dehydrogenase E1 component subunit beta: pdhB (Avi_2114).
(2) 2-(alpha-Hydroxyethyl)thiamine diphosphate + Enzyme N6-(lipoyl)lysine <=> [Dihydrolipoyllysine-residue acetyltransferase] S-acetyldihydrolipoyllysine + Thiamin diphosphate (R03270, EC 1.2.4.1). Catalysed by pyruvate dehydrogenase E1 component subunit alpha: pdhA; pyruvate dehydrogenase E1 component subunit beta: pdhB.
(3) [Dihydrolipoyllysine-residue acetyltransferase] S-acetyldihydrolipoyllysine => Acetyl-CoA + Enzyme N6-(dihydrolipoyl)lysine. Acetyl-CoA + Enzyme N6-(dihydrolipoyl)lysine <=> CoA + [Dihydrolipoyllysine-residue acetyltransferase] S-acetyldihydrolipoyllysine (R02569, EC 2.3.1.12). Catalysed by pyruvate dehydrogenase E2 component (dihydrolipoyllysine-residue acetyltransferase): Avi_2115.
* Alternative to steps 1-3: Pyruvate => Acetyl-CoA. Pyruvate + CoA + NAD+ <=> Acetyl-CoA + CO2 + NADH + H+ (R00209, EC 1.2.1.104). Catalysed by pyruvate dehydrogenase E1 component subunit alpha: pdhA; pyruvate dehydrogenase E1 component subunit beta: pdhB; dihydrolipoyl dehydrogenase: lpdA (Avi_2120), lpdA (Avi_4116); pyruvate dehydrogenase E2 component (dihydrolipoyllysine-residue acetyltransferase): Avi_2115.
(4) Enzyme N6-(dihydrolipoyl)lysine <=> Enzyme N6-(lipoyl)lysine. Enzyme N6-(dihydrolipoyl)lysine + NAD+ <=> Enzyme N6-(lipoyl)lysine + NADH + H+ (R07618, EC 1.8.1.4). Catalysed by dihydrolipoyl dehydrogenase: lpdA.

## Lipoic acid biosynthesis, plants and bacteria, octanoyl-ACP => dihydrolipoyl-E2/H (module M00881, complete in this genome)
(1) Octanoyl-[acp] => [Lipoyl-carrier protein E2]-N6-octanoyl-L-lysine. Octanoyl-[acp] + Lipoyl-carrier protein E2 <=> [Lipoyl-carrier protein E2]-N6-octanoyl-L-lysine + Acyl-carrier protein (R12427, EC 2.3.1.181). Catalysed by lipoyl(octanoyl) transferase: lipB (Avi_1948).
(2) [Lipoyl-carrier protein E2]-N6-octanoyl-L-lysine => Enzyme N6-(dihydrolipoyl)lysine. [Lipoyl-carrier protein E2]-N6-octanoyl-L-lysine + [Fe-S] cluster scaffold protein carrying a [4Fe-4S]2+ cluster + 2 S-Adenosyl-L-methionine + 2 Reduced [2Fe-2S] ferredoxin + 8 H+ <=> Enzyme N6-(dihydrolipoyl)lysine + [Fe-S] cluster scaffold protein + 2 Hydrogen sulfide + 4 Fe2+ + 2 L-Methionine + 2 5'-Deoxyadenosine + 2 Oxidized [2Fe-2S] ferredoxin (R12423, EC 2.8.1.8). Catalysed by lipoyl synthase: lipA (Avi_2123).
(3) From the substrate of step 1: Octanoyl-[acp] => [Glycine cleavage system H]-N6-octanoyl-L-lysine. Octanoyl-[acp] + Glycine cleavage system H <=> [Glycine cleavage system H]-N6-octanoyl-L-lysine + Acyl-carrier protein (R12428, EC 2.3.1.181). Catalysed by lipoyl(octanoyl) transferase: lipB.
(4) [Glycine cleavage system H]-N6-octanoyl-L-lysine => Dihydrolipoylprotein. [Glycine cleavage system H]-N6-octanoyl-L-lysine + [Fe-S] cluster scaffold protein carrying a [4Fe-4S]2+ cluster + 2 S-Adenosyl-L-methionine + 2 Reduced [2Fe-2S] ferredoxin + 8 H+ <=> Dihydrolipoylprotein + [Fe-S] cluster scaffold protein + 2 Hydrogen sulfide + 4 Fe2+ + 2 L-Methionine + 2 5'-Deoxyadenosine + 2 Oxidized [2Fe-2S] ferredoxin (R12424, EC 2.8.1.8). Catalysed by lipoyl synthase: lipA.

## Glycine cleavage system (module M00621, complete in this genome)
(1) Glycine + Lipoylprotein <=> [Protein]-S8-aminomethyldihydrolipoyllysine + CO2 (R03425, EC 1.4.4.2). Catalysed by glycine cleavage system P protein (glycine dehydrogenase): gcvP (Avi_2252).
(2) [Protein]-S8-aminomethyldihydrolipoyllysine + Tetrahydrofolate <=> Dihydrolipoylprotein + 5,10-Methylenetetrahydrofolate + Ammonia (R04125, EC 2.1.2.10). Catalysed by glycine cleavage system T protein (aminomethyltransferase): gcvT (Avi_2254).
(3) Dihydrolipoylprotein <=> Lipoylprotein. Dihydrolipoylprotein + NAD+ <=> Lipoylprotein + NADH + H+ (R03815, EC 1.8.1.4). Catalysed by dihydrolipoyl dehydrogenase: lpdA.
(4) From the substrate of step 2: Glycine + Tetrahydrofolate => Ammonia + 5,10-Methylenetetrahydrofolate. Glycine + Tetrahydrofolate + NAD+ <=> 5,10-Methylenetetrahydrofolate + Ammonia + CO2 + NADH + H+ (R01221, EC 1.4.1.27). Catalysed by glycine cleavage system P protein (glycine dehydrogenase): gcvP; dihydrolipoyl dehydrogenase: lpdA; glycine cleavage system T protein (aminomethyltransferase): gcvT; glycine cleavage system H protein: gcvH (Avi_2253).

## Further reactions
* 2-Oxoglutarate + Thiamin diphosphate => 3-Carboxy-1-hydroxypropyl-ThPP. 2-Oxoglutarate + Thiamin diphosphate <=> 3-Carboxy-1-hydroxypropyl-ThPP + CO2 (R00621, EC 1.2.4.2). Catalysed by 2-oxoglutarate dehydrogenase E1 component: sucA (Avi_4122).
* 3-Carboxy-1-hydroxypropyl-ThPP + Enzyme N6-(lipoyl)lysine <=> [Dihydrolipoyllysine-residue succinyltransferase] S-succinyldihydrolipoyllysine + Thiamin diphosphate (R03316, EC 1.2.4.2). Catalysed by 2-oxoglutarate dehydrogenase E1 component: sucA.
* [Dihydrolipoyllysine-residue succinyltransferase] S-glutaryldihydrolipoyllysine => Enzyme N6-(dihydrolipoyl)lysine + Glutaryl-CoA. Glutaryl-CoA + Enzyme N6-(dihydrolipoyl)lysine <=> CoA + [Dihydrolipoyllysine-residue succinyltransferase] S-glutaryldihydrolipoyllysine (R02571, EC 2.3.1.61). Catalysed by 2-oxoglutarate dehydrogenase E2 component (dihydrolipoamide succinyltransferase): sucB (Avi_4121).
* [Dihydrolipoyllysine-residue succinyltransferase] S-succinyldihydrolipoyllysine => Succinyl-CoA + Enzyme N6-(dihydrolipoyl)lysine. Succinyl-CoA + Enzyme N6-(dihydrolipoyl)lysine <=> CoA + [Dihydrolipoyllysine-residue succinyltransferase] S-succinyldihydrolipoyllysine (R02570, EC 2.3.1.61). Catalysed by 2-oxoglutarate dehydrogenase E2 component (dihydrolipoamide succinyltransferase): sucB.

## Modules complete in this genome
* Glycine cleavage system (M00621)
* Pyruvate oxidation, pyruvate => acetyl-CoA (M00307)
* Lipoic acid biosynthesis, plants and bacteria, octanoyl-ACP => dihydrolipoyl-E2/H (M00881)
